5-phospho-alpha-D-ribose 1-diphosphate biosynthesis in Persephonella marina EX-H1

Class: Metabolic intermediate biosynthesis. Proteins placed by automatic annotation (unreviewed entries).

Sub-pathway: 5-phospho-alpha-D-ribose 1-diphosphate from D-ribose 5-phosphate (route I)
Step 1 of 1: ribose-phosphate diphosphokinase (EC 2.7.6.1). Genes: prs (PERMA_1288, C0QQW4)
  D-ribose 5-phosphate + ATP = 5-phospho-alpha-D-ribose 1-diphosphate + AMP + H(+) [RHEA:15609]
